Pathway: Valine, leucine and isoleucine biosynthesis - Mycobacterium saskatchewanense
KEGG pathway msak00290
Organism: Mycobacterium saskatchewanense (Prokaryotes > Bacteria > Actinomycetota > Mycobacterium)
Genes are placed on KEGG's reference pathway by orthology. The organism may not use every step.
Class: Metabolism > Amino acid metabolism

## Valine/isoleucine biosynthesis, pyruvate => valine / 2-oxobutanoate => isoleucine (module M00019, complete in this genome)
1. Pyruvate => (S)-2-Acetolactate. (S)-2-Acetolactate + CO2 <=> 2 Pyruvate (R00226, EC 2.2.1.6). Catalysed by acetolactate synthase I/II/III large subunit: ilvB (MSAS_53210), MSAS_53570, alsS (MSAS_13240), ilvX (MSAS_28530), MSAS_38210; acetolactate synthase I/III small subunit: ilvH (MSAS_53220).
2. (S)-2-Acetolactate <=> 3-Hydroxy-3-methyl-2-oxobutanoic acid (R05071, EC 1.1.1.86). Catalysed by ketol-acid reductoisomerase: ilvC (MSAS_53230).
3. 3-Hydroxy-3-methyl-2-oxobutanoic acid <=> (R)-2,3-Dihydroxy-3-methylbutanoate. (R)-2,3-Dihydroxy-3-methylbutanoate + NADP+ <=> 3-Hydroxy-3-methyl-2-oxobutanoic acid + NADPH + H+ (R04440, EC 1.1.1.86). Catalysed by ketol-acid reductoisomerase: ilvC.
  Alternative to steps 2-3: (S)-2-Acetolactate => (R)-2,3-Dihydroxy-3-methylbutanoate. (R)-2,3-Dihydroxy-3-methylbutanoate + NADP+ <=> (S)-2-Acetolactate + NADPH + H+ (R04439, EC 1.1.1.86). Catalysed by ketol-acid reductoisomerase: ilvC.
4. (R)-2,3-Dihydroxy-3-methylbutanoate => 3-Methyl-2-oxobutanoic acid. (R)-2,3-Dihydroxy-3-methylbutanoate <=> 3-Methyl-2-oxobutanoic acid + H2O (R04441, EC 4.2.1.9). Catalysed by dihydroxy-acid dehydratase: ilvD (MSAS_37580).
5. 3-Methyl-2-oxobutanoic acid => L-Valine. L-Valine + 2-Oxoglutarate <=> 3-Methyl-2-oxobutanoic acid + L-Glutamate (R01214, EC 2.6.1.42). Catalysed by branched-chain amino acid aminotransferase: ilvE (MSAS_11590).
6. New starting compound: 2-Oxobutanoate => (S)-2-Aceto-2-hydroxybutanoate. Pyruvate + 2-Oxobutanoate <=> (S)-2-Aceto-2-hydroxybutanoate + CO2 (R08648, EC 2.2.1.6). Catalysed by acetolactate synthase I/II/III large subunit: ilvB, MSAS_53570, alsS, ilvX, MSAS_38210; acetolactate synthase I/III small subunit: ilvH.
7. (S)-2-Aceto-2-hydroxybutanoate <=> (R)-3-Hydroxy-3-methyl-2-oxopentanoate (R05069, EC 1.1.1.86). Catalysed by ketol-acid reductoisomerase: ilvC.
8. (R)-3-Hydroxy-3-methyl-2-oxopentanoate <=> (R)-2,3-Dihydroxy-3-methylpentanoate. (R)-2,3-Dihydroxy-3-methylpentanoate + NADP+ <=> (R)-3-Hydroxy-3-methyl-2-oxopentanoate + NADPH + H+ (R05068, EC 1.1.1.86). Catalysed by ketol-acid reductoisomerase: ilvC.
9. (R)-2,3-Dihydroxy-3-methylpentanoate => (S)-3-Methyl-2-oxopentanoic acid. (R)-2,3-Dihydroxy-3-methylpentanoate <=> (S)-3-Methyl-2-oxopentanoic acid + H2O (R05070, EC 4.2.1.9). Catalysed by dihydroxy-acid dehydratase: ilvD.
10. (S)-3-Methyl-2-oxopentanoic acid => L-Isoleucine. L-Isoleucine + 2-Oxoglutarate <=> (S)-3-Methyl-2-oxopentanoic acid + L-Glutamate (R02199, EC 2.6.1.42). Catalysed by branched-chain amino acid aminotransferase: ilvE.

## Leucine biosynthesis, 2-oxoisovalerate => 2-oxoisocaproate (module M00432, complete in this genome)
1. 3-Methyl-2-oxobutanoic acid + Acetyl-CoA => alpha-Isopropylmalate. alpha-Isopropylmalate + CoA <=> Acetyl-CoA + 3-Methyl-2-oxobutanoic acid + H2O (R01213, EC 2.3.3.13). Catalysed by 2-isopropylmalate synthase: leuA (MSAS_31180).
2. alpha-Isopropylmalate <=> (2R,3S)-3-Isopropylmalate. alpha-Isopropylmalate <=> 2-Isopropylmaleate + H2O (R03968, EC 4.2.1.33). Catalysed by 3-isopropylmalate/(R)-2-methylmalate dehydratase large subunit: leuC_2 (MSAS_53320), leuC_1 (MSAS_16420); 3-isopropylmalate/(R)-2-methylmalate dehydratase small subunit: leuD_2 (MSAS_53330), leuD_1 (MSAS_16430). Then: (2R,3S)-3-Isopropylmalate <=> 2-Isopropylmaleate + H2O (R04001, EC 4.2.1.33). Catalysed by 3-isopropylmalate/(R)-2-methylmalate dehydratase large subunit: leuC_2, leuC_1; 3-isopropylmalate/(R)-2-methylmalate dehydratase small subunit: leuD_2, leuD_1.
3. (2R,3S)-3-Isopropylmalate => 4-Methyl-2-oxopentanoate. (2R,3S)-3-Isopropylmalate + NAD+ <=> (2S)-2-Isopropyl-3-oxosuccinate + NADH + H+ (R04426, EC 1.1.1.85). Catalysed by 3-isopropylmalate dehydrogenase: leuB (MSAS_53260). Then: 4-Methyl-2-oxopentanoate + CO2 <=> (2S)-2-Isopropyl-3-oxosuccinate (R01652). Non-enzymatic.

## Isoleucine biosynthesis, pyruvate => 2-oxobutanoate (module M00535, partly present)
1. Pyruvate => (R)-2-Methylmalate. Reaction R07399. No gene is listed for this step.
2. (R)-2-Methylmalate => 2-Methylmaleate. (R)-2-Methylmalate <=> 2-Methylmaleate + H2O (R03896, EC 4.2.1.35). Catalysed by 3-isopropylmalate/(R)-2-methylmalate dehydratase large subunit: leuC_2, leuC_1; 3-isopropylmalate/(R)-2-methylmalate dehydratase small subunit: leuD_2, leuD_1.
3. 2-Methylmaleate => D-erythro-3-Methylmalate. 2-Methylmaleate + H2O <=> D-erythro-3-Methylmalate (R03898, EC 4.2.1.35). Catalysed by 3-isopropylmalate/(R)-2-methylmalate dehydratase large subunit: leuC_2, leuC_1; 3-isopropylmalate/(R)-2-methylmalate dehydratase small subunit: leuD_2, leuD_1.
4. D-erythro-3-Methylmalate => 2-Oxobutanoate. 2-Oxobutanoate + CO2 + NADH + H+ <=> D-erythro-3-Methylmalate + NAD+ (R00994, EC 1.1.1.85). Catalysed by 3-isopropylmalate dehydrogenase: leuB.

## Further reactions
  L-Threonine => 2-Oxobutanoate. L-Threonine <=> 2-Oxobutanoate + Ammonia (R00996, EC 4.3.1.19). Catalysed by threonine dehydratase: ilvA (MSAS_03460).
  3-Methyl-2-oxobutanoic acid <=> L-Valine. L-Valine + Pyruvate <=> 3-Methyl-2-oxobutanoic acid + L-Alanine (R01215, EC 2.6.1.66). Catalysed by alanine-synthesizing transaminase: aspC (MSAS_40930).
  L-Leucine <=> 4-Methyl-2-oxopentanoate. L-Leucine + 2-Oxoglutarate <=> 4-Methyl-2-oxopentanoate + L-Glutamate (R01090, EC 2.6.1.42). Catalysed by branched-chain amino acid aminotransferase: ilvE.

## Modules complete in this genome
  Valine/isoleucine biosynthesis, pyruvate => valine / 2-oxobutanoate => isoleucine (M00019)
  Isoleucine biosynthesis, threonine => 2-oxobutanoate => isoleucine (M00570)
  Leucine biosynthesis, 2-oxoisovalerate => 2-oxoisocaproate (M00432)
